A KEGG organism pathway
Organism: Myotis myotis (greater mouse-eared bat) (Eukaryotes > Animals > Mammals > Chiroptera)
Projected from a reference pathway through KEGG orthologs, so not all of it need apply to this organism.

[Genes]
* EIF2S1 (118656765): eukaryotic translation initiation factor 2 subunit 1 isoform X1 [K03237]
* EIF2S2 (118662853): translation initiation factor 2 subunit 2 [K03238]
* EIF2B1 (118655490): translation initiation factor eIF-2B subunit alpha isoform X1 [K03239]
* EIF2B5 (118676274): translation initiation factor eIF-2B subunit epsilon [K03240]
* EIF2B3 (118676502): translation initiation factor eIF-2B subunit gamma [K03241]
* EIF2S3 (118653966): translation initiation factor 2 subunit 3 [K03242]
* EIF2B4 (118669166): translation initiation factor eIF-2B subunit delta isoform X1 [K03680]
* EIF2B2 (118658148): translation initiation factor eIF-2B subunit beta [K03754]
* HSPA9 (118658064): stress-70 protein, mitochondrial [K04043]
* 118658939: 60 kDa heat shock protein, mitochondrial-like [K04077; EC 5.6.1.7]
* HSPD1 (118661356): 60 kDa heat shock protein, mitochondrial isoform X1 [K04077; EC 5.6.1.7]
* 118654244: LOW QUALITY PROTEIN: heat shock protein HSP 90-beta-like [K04079]
* 118658235: heat shock protein HSP 90-beta [K04079]
* HSP90AB1 (118659878): heat shock protein HSP 90-beta [K04079]
* HSP90AA1 (118659932): heat shock protein HSP 90-alpha [K04079]
* 118666392: heat shock protein HSP 90-alpha-like [K04079]
* ATF4 (118649462): cyclic AMP-dependent transcription factor ATF-4 [K04374]
* 118666845: cyclic AMP-dependent transcription factor ATF-4-like [K04374]
* DDIT3 (118649620): DNA damage-inducible transcript 3 protein [K04452]
* 118648977: tumor necrosis factor receptor superfamily member 1B-like isoform X1 [K04722]
* 118649099: uncharacterized protein LOC118649099 [K04722]
* TNFRSF10B (118658901): tumor necrosis factor receptor superfamily member 10B isoform X1 [K04722]
* PPP1CA (118665223): serine/threonine-protein phosphatase PP1-alpha catalytic subunit [K06269; EC 3.1.3.16]
* 118666814: serine/threonine-protein phosphatase PP1-gamma catalytic subunit A-like [K06269; EC 3.1.3.16]
* PPP1CB (118669147): serine/threonine-protein phosphatase PP1-beta catalytic subunit isoform X1 [K06269; EC 3.1.3.16]
* PPP1CC (118678222): serine/threonine-protein phosphatase PP1-gamma catalytic subunit [K06269; EC 3.1.3.16]
* MTOR (118675322): serine/threonine-protein kinase mTOR isoform X1 [K07203; EC 2.7.11.1]
* RPTOR (118671632): regulatory-associated protein of mTOR isoform X1 [K07204]
* CHAC1 (118650016): glutathione-specific gamma-glutamylcyclotransferase 1 isoform X1 [K07232; EC 4.3.2.7]
* CHAC2 (118669010): glutathione-specific gamma-glutamylcyclotransferase 2 isoform X1 [K07232; EC 4.3.2.7]
* MLST8 (118656155): target of rapamycin complex subunit LST8 isoform X1 [K08266]
* DDIT4 (118670126): DNA damage-inducible transcript 4 protein [K08270]
* GABARAPL1 (118650244): gamma-aminobutyric acid receptor-associated protein-like 1 [K08341]
* GABARAP (118672048): gamma-aminobutyric acid receptor-associated protein [K08341]
* GABARAPL2 (118674257): gamma-aminobutyric acid receptor-associated protein-like 2 [K08341]
* 118675608: gamma-aminobutyric acid receptor-associated protein-like [K08341]
* LONP1 (118658803): LOW QUALITY PROTEIN: lon protease homolog, mitochondrial [K08675; EC 3.4.21.53]
* EIF2AK3 (118675238): eukaryotic translation initiation factor 2-alpha kinase 3 isoform X1 [K08860; EC 2.7.11.1]
* ATF3 (118672937): cyclic AMP-dependent transcription factor ATF-3 [K09032]
* ATF5 (118655364): cyclic AMP-dependent transcription factor ATF-5 [K09044]
* HSPA5 (118667058): endoplasmic reticulum chaperone BiP [K09490; EC 5.6.1.10]
* PMAIP1 (118663460): LOW QUALITY PROTEIN: phorbol-12-myristate-13-acetate-induced protein 1 [K10131]
* BBC3 (118652805): bcl-2-binding component 3 isoform X1 [K10132]
* TELO2 (118656079): telomere length regulation protein TEL2 homolog [K11137]
* 118654978: protein phosphatase 1 regulatory subunit 15A [K14019]
* PPP1R15A (118655393): protein phosphatase 1 regulatory subunit 15A [K14019]
* 118656533: protein phosphatase 1 regulatory subunit 15A [K14019]
* AZ310_gt06 (26889519): tRNA Met [K14230]
* AKT1S1 (118655365): proline-rich AKT1 substrate 1 isoform X1 [K16184]
* EIF2AK1 (118658079): eukaryotic translation initiation factor 2-alpha kinase 1 isoform X1 [K16194; EC 2.7.11.1]
* EIF2AK2 (118669450): interferon-induced, double-stranded RNA-activated protein kinase [K16195; EC 2.7.11.1]
* EIF2AK4 (118649629): eIF-2-alpha kinase GCN2 isoform X1 [K16196; EC 2.7.11.1]
* PPP1R15B (118672856): protein phosphatase 1 regulatory subunit 15B [K17558]
* TRIB3 (118663435): tribbles homolog 3 [K19518]
* GRB10 (118665898): growth factor receptor-bound protein 10 isoform X1 [K20064]
* DEPTOR (118670778): DEP domain-containing mTOR-interacting protein isoform X1 [K20402]
* TTI1 (118662426): TELO2-interacting protein 1 homolog isoform X1 [K20403]
* FGF21 (118655446): fibroblast growth factor 21 [K22429]
* CHCHD2 (118656821): coiled-coil-helix-coiled-coil-helix domain-containing protein 2 [K22758]
* CHCHD10 (118678529): coiled-coil-helix-coiled-coil-helix domain-containing protein 10, mitochondrial [K22759]
* OMA1 (118676924): metalloendopeptidase OMA1, mitochondrial isoform X1 [K23010; EC 3.4.24.-]

Name of this pathway: Integrated stress response (ISR) signaling pathway - Myotis myotis (greater mouse-eared bat)
KEGG pathway mmyo04156
Class: Cellular Processes > Cell growth and death
